MapMan bin: Lipid metabolism > sphingolipid biosynthesis > ceramide glucosyltransferase (GCS)
Species: Coffea canephora
Database: MapMan bin assignment (PLAZA 5.0)
Identifier: 5.4.12
Parent bin: Lipid metabolism > sphingolipid biosynthesis

Genes assigned to this bin (1):
- Cc06_g10470
